Organism: Phaseolus vulgaris
Source: CommonbeanCyc enzyme list, placed on PMN pathways by enzyme name (computationally predicted pathway/genome database)

Reaction steps:
1. H2O + L-arginine => urea + L-ornithine (EC 3.5.3.1)
   enzyme: arginase, encoded by Phvul.010G081600
2. L-ornithine + H+ => putrescine + CO2 (EC 4.1.1.17)
   enzyme: ornithine decarboxylase, encoded by Phvul.009G020500, Phvul.009G020400

Genes (3): Phvul.010G081600, Phvul.009G020500, Phvul.009G020400

The pathway described above is: putrescine biosynthesis III

Identifier: PWY-46
Synonyms: ODC pathway
Pathway class: Putrescine Biosynthesis
Part of: superpathway of polyamine biosynthesis II
Linked pathways: putrescine -> spermidine biosynthesis I
Evidence in the reference record: experimental

Summary (from the reference record of this pathway):
General Backround The polyamines (the most common of which are putrescine, spermidine, and spermine) are a group of positively charged organic polycations that are involved in many biological processes, including binding to nucleic acids, stabilizing membranes, and stimulating several enzymes [PMID 3157043, 4873311, 1409623, 2185470]. While it is clear that polyamines are essential for normal cell growth, we still do not fully understand their specific molecular functions in vivo [PMID 3157043]. putrescine and spermidine are found in all life forms, and spermine is found mostly in eukaryotes. putrescine can be formed either directly from L-ornithine by ornithine decarboxylase (ODC) (see putrescine biosynthesis III) or indirectly from L-arginine by arginine decarboxylase (ADC) (see putrescine biosynthesis I and putrescine biosynthesis II). While the ODC pathway was considered the only mammalian pathway for polyamine biosynthesis, recently the presence of the ADC pathway in mammals has been demonstrated [PMID 11804860, 14738999]. In higher plants the presence of both pathways has been known for some time [PMID 11537482]. In bacteria, both pathways are common, and are often found side by side in the same organism [PMID 3157043]. About This Pathway In the ODC pathway putrescine is generated in a single reaction from L-ornithine by the enzyme ornithine decarboxylase. L-ornithine can be decarboxylated into putrescine for two purposes - either anabolically, for the generation of putrescine as a polyamine on its own, or as a precursor of spermidine, or catabolically, as a carbon and nitrogen source. Catabolic L-ornithine degradation is illustrated in the pathway superpathway of ornithine degradation. Enteric bacteria possess two forms of ornithine decarboxylase, a biosynthetic (or constitutive) form (for example, ornithine decarboxylase, biosynthetic), apparently present in all strains of Escherichia coli, and a biodegradative (or inducible) form (for example, ornithine decarboxylase, degradative), which is present in only some strains of Escherichia coli [PMID 3157043, 1939141]. Other organisms, such as Pseudomonas aeruginosa appear to have only a single ornithine decarboxylase, which is regulated in a complex manner to ensure proper expression for both polyamine biosynthesis and catabolism. Biosynthetic ornithine decarboxylase is inhibited by both putrescine and spermidine, and is activated by GTP and other nucleotides [PMID 4370496]. A synthetic compound, difluoromethylornithine, is a very potent mechanism-based (suicide) irreversible inhibitor of most ornithine decarboxylases, which has attracted much attention [PMID 6421528]. Interestingly, the Escherichia coli K-12 enzyme is completely immune to this inhibitor [PMID 6800359]. The formation of putrescine by the catalytic action of ornithine decarboxylase in Saccharomyces cerevisiae has been determined utilizing null mutants of the encoding gene (Δspe1) which are unable to grow but can be rescued by addition of polyamines to the growth medium [PMID 7929015, 7492339]. The regulation of the ornithine decarboxylase activity in yeast has been proposed to occur via an antizyme-like mechanism which controls the degradation of the enzyme [PMID 11535806].
